A KEGG organism pathway
Organism: Neogale vison (American mink) (Eukaryotes > Animals > Mammals > Carnivora)
The steps and any description are KEGG's general ones. This genome's genes are matched to them by orthology.

Interactions and regulation (reference wiring, genes placed by orthology):
Dopamine activates DRD2, DRD1, DRD5 and DRD3/DRD4.
DRD2 indirectly inhibits TH.
DRD5 activates GNAQ and GNAL/122915932 [GNAS]/122915933 [GNAS].
GNAL/122915932 [GNAS]/122915933 [GNAS] activates ADCY5.
ADCY5 activates 3',5'-Cyclic AMP.
3',5'-Cyclic AMP activates PRKACB/PRKACA.
PRKACB/PRKACA activates CREB1 group (CREB1, ATF2, ATF4, CREB3L2, CREB3L3, CREB3L1, CREB3, CREB3L4, CREB5, ATF6B), PPP1R1B, CACNA1C/CACNA1D, GRIN2A/GRIN2B and GRIA1 group (GRIA1, GRIA2, GRIA3, GRIA4) by phosphorylation.
PRKACB/PRKACA indirectly activates MAPK12 group (MAPK12, MAPK11, MAPK13, MAPK14, MAPK10, MAPK8, MAPK9).
PRKACB/PRKACA inhibits 122902553 [SCN1A] by phosphorylation.
MAPK12 group activates FOS.
PPP1R1B inhibits PPP1CC/PPP1CA/PPP1CB.
PPP1CC/PPP1CA/PPP1CB inhibits CACNA1C/CACNA1D, GRIN2A/GRIN2B and GRIA1 group by dephosphorylation.
GNAQ activates PLCB3/PLCB1/PLCB4.
PLCB3/PLCB1/PLCB4 activates D-myo-Inositol 1,4,5-trisphosphate and Diacylglycerol.
D-myo-Inositol 1,4,5-trisphosphate activates ITPR1/ITPR2/ITPR3.
Diacylglycerol activates PRKCA/PRKCB/PRKCG.
PRKCA/PRKCB/PRKCG activates FOS.
DRD1 activates GNAQ and GNAL/122915932 [GNAS]/122915933 [GNAS].
DRD1 binds CALY.
DRD2 activates SLC6A3.
DRD2 activates GNAI3 group (GNAI3, GNAI1, GNAI2, GNAO1, GNB1, GNB2, GNB3, GNB4, GNB5, GNG2, GNG3, GNG4, GNG5, GNG7, GNG8, GNG10, GNG11, GNG12, GNG14, GNG13, GNGT1, GNGT2, 122901985 [GNG5], 122906945 [GNG5]) and the complex of ARRB2/ARRB1 + PPP2CB group (PPP2CB, PPP2R1A, PPP2R1B, PPP2R2B, PPP2R2A, PPP2R2C, PPP2R2D, PPP2R3C, PPP2R3B, PPP2R3A, PPP2R5C, PPP2R5E, PPP2R5D, PPP2R5B, PPP2R5A, 122891679 [PPP2C]).
GNAI3 group activates KCNJ3 group (KCNJ3, KCNJ6, KCNJ9, KCNJ5) and PLCB3/PLCB1/PLCB4.
GNAI3 group inhibits CACNA1A/CACNA1B, 122902553 [SCN1A] and ADCY5.
DRD3/DRD4 activates GNAI3 group.
Calcium cation activates CALML3 group (CALML3, CALML4, CALM1, CALML6, CALM3, CALM2, 122891509 [CALM]), PRKCA/PRKCB/PRKCG and CREB1 group.
CALML3 group activates PPP3CA/PPP3CC/PPP3CB and CAMK2D group (CAMK2D, CAMK2A, CAMK2G, CAMK2B).
PPP3CA/PPP3CC/PPP3CB inhibits PPP1R1B and CACNA1C/CACNA1D by dephosphorylation.
PPP2CB group inhibits AKT1/AKT2/AKT3 by dephosphorylation.
AKT1/AKT2/AKT3 inhibits GSK3A/GSK3B by phosphorylation.
GSK3A/GSK3B indirectly inhibits GRIN2A/GRIN2B and the complex of KIF5A/KIF5B/KIF5C + GRIA1 group.
GSK3A/GSK3B indirectly activates the complex of CLOCK + BMAL1.

Genes:
122896959: amine oxidase [flavin-containing] A [K00274; EC 1.4.3.4]
MAOB (122897259): amine oxidase [flavin-containing] B isoform X1 [K00274; EC 1.4.3.4]
TH (122914591): tyrosine 3-monooxygenase [K00501; EC 1.14.16.2]
COMT (122903158): catechol O-methyltransferase [K00545; EC 2.1.1.6]
TOMT (122912626): transmembrane O-methyltransferase [K00545; EC 2.1.1.6]
DDC (122904652): aromatic-L-amino-acid decarboxylase [K01593; EC 4.1.1.28, 4.1.1.105]
122891509: calmodulin-like [K02183]
CALML3 (122891793): calmodulin-like protein 3 [K02183]
CALML4 (122893865): calmodulin-like protein 4 [K02183]
CALM1 (122894399): calmodulin-1 [K02183]
CALML6 (122898670): calmodulin-like protein 6 [K02183]
CALM3 (122911918): calmodulin-3 [K02183]
CALM2 (122916371): calmodulin-2 [K02183]
CLOCK (122890472): circadian locomoter output cycles protein kaput isoform X1 [K02223; EC 2.3.1.48]
BMAL1 (122912736): aryl hydrocarbon receptor nuclear translocator-like protein 1 isoform X1 [K02296]
PRKCA (122906063): protein kinase C alpha type [K02677; EC 2.7.11.13]
GSK3B (122908538): glycogen synthase kinase-3 beta isoform X1 [K03083; EC 2.7.11.26]
PPP2R1A (122911710): serine/threonine-protein phosphatase 2A 65 kDa regulatory subunit A alpha isoform [K03456]
PPP2R1B (122912265): serine/threonine-protein phosphatase 2A 65 kDa regulatory subunit A beta isoform isoform X1 [K03456]
DRD1 (122892614): D(1A) dopamine receptor [K04144]
DRD2 (122913972): dopamine receptor D2 [K04145]
DRD3 (122910426): dopamine receptor D3 [K04146]
DRD4 (122914580): dopamine receptor D4 [K04147]
CACNA1A (122909666): voltage-dependent P/Q-type calcium channel subunit alpha-1A [K04344]
PRKACB (122900129): cAMP-dependent protein kinase catalytic subunit beta isoform X1 [K04345; EC 2.7.11.11]
PRKACA (122909651): cAMP-dependent protein kinase catalytic subunit alpha [K04345; EC 2.7.11.11]
GNG12 (122900073): guanine nucleotide-binding protein G(I)/G(S)/G(O) subunit gamma-12 [K04347]
GNG14 (122909693): putative guanine nucleotide-binding protein G(I)/G(S)/G(O) subunit gamma-14 [K04347]
PPP3CA (122889339): serine/threonine-protein phosphatase 2B catalytic subunit alpha isoform isoform X1 [K04348; EC 3.1.3.16]
PPP3CC (122889778): serine/threonine-protein phosphatase 2B catalytic subunit gamma isoform isoform X1 [K04348; EC 3.1.3.16]
PPP3CB (122900795): serine/threonine-protein phosphatase 2B catalytic subunit beta isoform isoform X1 [K04348; EC 3.1.3.16]
PPP2R2B (122889649): serine/threonine-protein phosphatase 2A 55 kDa regulatory subunit B beta isoform isoform X1 [K04354]
PPP2R2A (122889741): serine/threonine-protein phosphatase 2A 55 kDa regulatory subunit B alpha isoform isoform X1 [K04354]
PPP2R2C (122890558): protein phosphatase 2, regulatory subunit B, gamma isoform X1 [K04354]
PPP2R2D (122901225): serine/threonine-protein phosphatase 2A 55 kDa regulatory subunit B delta isoform isoform X1 [K04354]
ATF4 (122891883): cyclic AMP-dependent transcription factor ATF-4 [K04374]
FOS (122893478): proto-oncogene c-Fos [K04379]
PPP2CB (122889911): serine/threonine-protein phosphatase 2A catalytic subunit beta isoform [K04382; EC 3.1.3.16]
122891679: serine/threonine-protein phosphatase 2A catalytic subunit alpha isoform isoform X1 [K04382; EC 3.1.3.16]
ARRB2 (122906677): beta-arrestin-2 isoform X1 [K04439]
ARRB1 (122912577): beta-arrestin-1 isoform X1 [K04439]
MAPK10 (122889452): mitogen-activated protein kinase 10 isoform X1 [K04440; EC 2.7.11.24]
MAPK8 (122900866): mitogen-activated protein kinase 8 isoform X1 [K04440; EC 2.7.11.24]
MAPK9 (122915651): mitogen-activated protein kinase 9 isoform X1 [K04440; EC 2.7.11.24]
MAPK12 (122891909): mitogen-activated protein kinase 12 isoform X1 [K04441; EC 2.7.11.24]
MAPK11 (122891975): mitogen-activated protein kinase 11 [K04441; EC 2.7.11.24]
MAPK13 (122910068): mitogen-activated protein kinase 13 isoform X1 [K04441; EC 2.7.11.24]
MAPK14 (122910086): mitogen-activated protein kinase 14 isoform X1 [K04441; EC 2.7.11.24]
ATF2 (122902614): cyclic AMP-dependent transcription factor ATF-2 isoform X1 [K04450]
AKT1 (122894172): RAC-alpha serine/threonine-protein kinase [K04456; EC 2.7.11.1]
AKT2 (122912036): RAC-beta serine/threonine-protein kinase isoform X1 [K04456; EC 2.7.11.1]
AKT3 (122918524): RAC-gamma serine/threonine-protein kinase isoform X1 [K04456; EC 2.7.11.1]
CAMK2D (122889234): calcium/calmodulin-dependent protein kinase type II subunit delta isoform X1 [K04515; EC 2.7.11.17]
CAMK2A (122894107): calcium/calmodulin-dependent protein kinase type II subunit alpha isoform X1 [K04515; EC 2.7.11.17]
CAMK2G (122900805): calcium/calmodulin-dependent protein kinase type II subunit gamma isoform X1 [K04515; EC 2.7.11.17]
CAMK2B (122904673): calcium/calmodulin-dependent protein kinase type II subunit beta isoform X1 [K04515; EC 2.7.11.17]
GNAO1 (122911436): guanine nucleotide-binding protein G(o) subunit alpha isoform X1 [K04534]
GNB1 (122899348): guanine nucleotide-binding protein G(I)/G(S)/G(T) subunit beta-1 [K04536]
GNB2 (122896086): guanine nucleotide-binding protein G(I)/G(S)/G(T) subunit beta-2 [K04537]
GNB4 (122908715): guanine nucleotide-binding protein subunit beta-4 [K04538]
GNB5 (122892946): guanine nucleotide-binding protein subunit beta-5 [K04539]
GNG3 (122913015): guanine nucleotide-binding protein G(I)/G(S)/G(O) subunit gamma-3 [K04540]
GNG4 (122898876): guanine nucleotide-binding protein G(I)/G(S)/G(O) subunit gamma-4 isoform X1 [K04541]
GNG5 (122900135): guanine nucleotide-binding protein G(I)/G(S)/G(O) subunit gamma-5 [K04542]
122901985: guanine nucleotide-binding protein G(I)/G(S)/G(O) subunit gamma-5 [K04542]
122906945: guanine nucleotide-binding protein G(I)/G(S)/G(O) subunit gamma-5 [K04542]
GNG7 (122909910): guanine nucleotide-binding protein G(I)/G(S)/G(O) subunit gamma-7 [K04543]
GNG8 (122913893): guanine nucleotide-binding protein G(I)/G(S)/G(O) subunit gamma-8 [K04544]
GNG10 (122917352): guanine nucleotide-binding protein G(I)/G(S)/G(O) subunit gamma-10 [K04545]
GNG11 (122904822): guanine nucleotide-binding protein G(I)/G(S)/G(O) subunit gamma-11 [K04546]
GNG13 (122895413): guanine nucleotide-binding protein G(I)/G(S)/G(O) subunit gamma-13 [K04547]
GNGT1 (122904821): guanine nucleotide-binding protein G(T) subunit gamma-T1 [K04548]
GNGT2 (122906603): guanine nucleotide-binding protein G(I)/G(S)/G(O) subunit gamma-T2 [K04549]
GNAI3 (122900295): guanine nucleotide-binding protein G(i) subunit alpha-3 [K04630]
GNAI1 (122904758): guanine nucleotide-binding protein G(i) subunit alpha-1 isoform X1 [K04630]
GNAI2 (122909406): guanine nucleotide-binding protein G(i) subunit alpha-2 [K04630]
122915932: guanine nucleotide-binding protein G(s) subunit alpha [K04632]
122915933: guanine nucleotide-binding protein G(s) subunit alpha [K04632]
GNAL (122903126): guanine nucleotide-binding protein G(olf) subunit alpha isoform X1 [K04633]
GNAQ (122917675): guanine nucleotide-binding protein G(q) subunit alpha [K04634]
122902553: voltage-gated sodium channel type I alpha [K04833]
CACNA1B (122917048): voltage-dependent N-type calcium channel subunit alpha-1B isoform X1 [K04849]
CACNA1C (122892214): voltage-dependent L-type calcium channel subunit alpha-1C [K04850]
CACNA1D (122909338): voltage-dependent L-type calcium channel subunit alpha-1D isoform X1 [K04851]
ITPR1 (122909251): inositol 1,4,5-trisphosphate receptor type 1 isoform X1 [K04958]
ITPR2 (122891087): inositol 1,4,5-trisphosphate receptor type 2 [K04959]
ITPR3 (122910530): inositol 1,4,5-trisphosphate receptor type 3 isoform X1 [K04960]
KCNJ3 (122902504): G protein-activated inward rectifier potassium channel 1 [K04997]
KCNJ5 (122914052): potassium inwardly-rectifying channel subfamily J member 5 [K04999]
KCNJ6 (122908293): G protein-activated inward rectifier potassium channel 2 isoform X1 [K05000]
KCNJ9 (122918341): potassium inwardly-rectifying channel subfamily J member 9 [K05002]
SLC6A3 (122902425): sodium-dependent dopamine transporter [K05036]
GRIA1 (122893731): glutamate receptor 1 isoform X1 [K05197]
GRIA2 (122889500): glutamate receptor 2 isoform X1 [K05198]
GRIA3 (122896322): glutamate receptor 3 isoform X1 [K05199]
GRIA4 (122912242): glutamate receptor 4 isoform X1 [K05200]
GRIN2A (122895385): glutamate receptor ionotropic, NMDA 2A isoform X1 [K05209]
GRIN2B (122891466): glutamate receptor ionotropic, NMDA 2B [K05210]
DRD5 (122889940): D(1B) dopamine receptor [K05840]
PLCB3 (122913059): 1-phosphatidylinositol 4,5-bisphosphate phosphodiesterase beta-3 [K05858; EC 3.1.4.11]
PLCB1 (122916255): 1-phosphatidylinositol 4,5-bisphosphate phosphodiesterase beta-1 isoform X1 [K05858; EC 3.1.4.11]
PLCB4 (122916256): 1-phosphatidylinositol 4,5-bisphosphate phosphodiesterase beta-4 isoform X1 [K05858; EC 3.1.4.11]
CREB1 (122902244): cyclic AMP-responsive element-binding protein 1 isoform X1 [K05870]
PPP1CC (122903431): serine/threonine-protein phosphatase PP1-gamma catalytic subunit [K06269; EC 3.1.3.16]
PPP1CA (122913185): serine/threonine-protein phosphatase PP1-alpha catalytic subunit [K06269; EC 3.1.3.16]
PPP1CB (122915195): serine/threonine-protein phosphatase PP1-beta catalytic subunit [K06269; EC 3.1.3.16]
GNB3 (122892610): guanine nucleotide-binding protein G(I)/G(S)/G(T) subunit beta-3 [K07825]
GNG2 (122893048): guanine nucleotide-binding protein G(I)/G(S)/G(O) subunit gamma-2 [K07826]
ADCY5 (122908870): adenylate cyclase type 5 isoform X1 [K08045; EC 4.6.1.1]
SLC18A2 (122901149): synaptic vesicular amine transporter [K08155]
SLC18A1 (122919241): chromaffin granule amine transporter [K08155]
GSK3A (122912016): glycogen synthase kinase-3 alpha [K08822; EC 2.7.11.26]
CREB5 (122904940): cyclic AMP-responsive element-binding protein 5 isoform X1 [K09047]
CREB3L2 (122905111): cyclic AMP-responsive element-binding protein 3-like protein 2 isoform X1 [K09048]
CREB3L3 (122910819): cyclic AMP-responsive element-binding protein 3-like protein 3 isoform X1 [K09048]
CREB3L1 (122912878): cyclic AMP-responsive element-binding protein 3-like protein 1 [K09048]
CREB3 (122917481): cyclic AMP-responsive element-binding protein 3 isoform X1 [K09048]
CREB3L4 (122918221): cyclic AMP-responsive element-binding protein 3-like protein 4 isoform X1 [K09048]
ATF6B (122911345): cyclic AMP-dependent transcription factor ATF-6 beta [K09049]
KIF5A (122891838): kinesin heavy chain [K10396; EC 5.6.1.3]
KIF5B (122892362): kinesin-1 heavy chain [K10396; EC 5.6.1.3]
KIF5C (122902669): kinesin heavy chain [K10396; EC 5.6.1.3]
PPP2R3C (122894083): serine/threonine-protein phosphatase 2A regulatory subunit B'' subunit gamma [K11583]
PPP2R3B (122896293): serine/threonine-protein phosphatase 2A regulatory subunit B'' subunit beta isoform X1 [K11583]
PPP2R3A (122908920): serine/threonine-protein phosphatase 2A regulatory subunit B'' subunit alpha isoform X1 [K11583]
PPP2R5C (122893443): serine/threonine-protein phosphatase 2A 56 kDa regulatory subunit gamma isoform isoform X1 [K11584]
PPP2R5E (122893946): serine/threonine-protein phosphatase 2A 56 kDa regulatory subunit epsilon isoform isoform X1 [K11584]
PPP2R5D (122908357): serine/threonine-protein phosphatase 2A 56 kDa regulatory subunit delta isoform [K11584]
PPP2R5B (122913079): serine/threonine-protein phosphatase 2A 56 kDa regulatory subunit beta isoform [K11584]
PPP2R5A (122918553): serine/threonine-protein phosphatase 2A 56 kDa regulatory subunit alpha isoform [K11584]
CALY (122901240): neuron-specific vesicular protein calcyon [K15493]
PPP1R1B (122907630): protein phosphatase 1 regulatory subunit 1B [K15494]
PRKCB (122895627): protein kinase C beta type isoform X1 [K19662; EC 2.7.11.13]
PRKCG (122911685): protein kinase C gamma type [K19663; EC 2.7.11.13]

The pathway described above: Dopaminergic synapse - Neogale vison (American mink)
KEGG pathway nvs04728
Class: Organismal Systems > Nervous system

Dopamine (DA) is an important and prototypical slow neurotransmitter in the mammalian brain, where it controls a variety of functions including locomotor activity, motivation and reward, learning and memory, and endocrine regulation. Once released from presynaptic axonal terminals, DA interacts with at least five receptor subtypes in the central nervous system (CNS), which have been divided into two groups: the D1-like receptors (D1Rs), comprising D1 and D5 receptors, both positively coupled to adenylyl cyclase and cAMP production, and the D2-like receptors (D2Rs), comprising D2, D3, and D4 receptors, whose activation results in inhibition of adenylyl cyclase and suppression of cAMP production. In addition, D1Rs and D2Rs modulate intracellular Ca2+ levels and a number of Ca2+ -dependent intracellular signaling processes. Through diverse cAMP- and Ca2+-dependent and - independent mechanisms, DA influences neuronal activity, synaptic plasticity, and behavior. Presynaptically localized D2Rs regulate synthesis and release of DA as the main autoreceptor of the dopaminergic system.
